One subsystem of Gut microbiome atlas model msp_0967, a genome-scale metabolic model of unclassified Sutterella (metagenomic species pangenome msp_0967): 5 reactions.
The model file names no subsystems; reactions are grouped by the subsystem or pathway that their identifiers have in BiGG, VMH, KEGG or MetaCyc, so a group may be only a fragment of its pathway.

reaction | equation | compartment | EC | gene rule | PMID
Nalpha-(beta-alanyl)-L-histidine hydrolase | H2O + Carnosine ⇌ beta-Alanine + L-Histidine | cytosol | 3.4.13.3, 3.4.13.20 | - | -
beta-Alanyl-N(pai)-methyl-L-histidine hydrolase | H2O + Anserine ⇌ beta-Alanine + 1-Methylhistidine | cytosol | 3.4.13.5, 3.4.13.20 | - | -
5-Amino-2-oxopentanoate:2-oxoglutarate aminotransferase | 2-Oxoglutarate + L-histidinol-phosphate ⇌ L-Glutamate + imidazole acetol-phosphate | cytosol | 2.6.1.9 | - | -
5-Formiminotetrahydrofolate:L-glutamate N-formiminotransferase | L-Glutamate + 5-Formiminotetrahydrofolate ⇌ Tetrahydrofolate + N-Formimino-L-glutamate | cytosol | 2.1.2.5 | - | -
Imidazole acetaldehyde:NAD+ oxidoreductase | H2O + NAD + Imidazole acetaldehyde → NADH + 2 H+ + 4-Imidazoleacetate | cytosol | 1.2.1.3 | - | -

Subsystem: Histidine metabolism